# Cationic antimicrobial peptide (CAMP) resistance - Nodularia sphaerocarpa
KEGG pathway nsph01503
Organism: Nodularia sphaerocarpa (Prokaryotes > Bacteria > Cyanobacteriota > Nodularia)
The steps and any description are KEGG's general ones. This genome's genes are matched to them by orthology.
Class: Human Diseases > Drug resistance: antimicrobial

Cationic antimicrobial peptides (CAMPs) play an important role in host defense against microbial infection and are key components of the innate immune response. These are found among all classes of life ranging from prokaryotes to humans. In addition to the natural peptides, thousands of synthetic variants have been produced. CAMPs weaken the integrity of the bacterial inner and outer membranes and subsequently kill bacterial cells. On the other hand, bacteria have developed a number of mechanisms against CAMPs. These resistance mechanisms include decreased affinity to CAMPs by substitution of anionic cell surface constituents with cationic molecules; biosynthesis and crosslinking of cell envelope components; external trapping mechanisms that bind or neutralize the CAMPs by direct secretion of proteins, or the release of CAMPs binding molecules from the host cell surface; membrane efflux pumps; and production of peptidases.

Interactions and regulation (reference wiring, genes placed by orthology)
* Key: -> activation, -| inhibition, => induced expression, =| repressed expression, --- binding, -+- dissociation, ..> indirect effect, -/- lost interaction, ... state change.
* mdtE/macA_2/mdtA_2 --- bepE/mdtC
* the complex of mdtE/macA_2/mdtA_2 + bepE/mdtC --- BDGGKGIB_01009 [tolC]
* lpxA -> KDO2-lipid A

Genes
* lytC_1 (BDGGKGIB_00345): N-acetylmuramoyl-L-alanine amidase LytC [K01448; EC 3.5.1.28]
* lytC_2 (BDGGKGIB_02238): N-acetylmuramoyl-L-alanine amidase LytC [K01448; EC 3.5.1.28]
* lytC_3 (BDGGKGIB_02239): N-acetylmuramoyl-L-alanine amidase LytC [K01448; EC 3.5.1.28]
* ynhG_1 (BDGGKGIB_01853): putative L,D-transpeptidase YnhG [K19236]
* mdtE (BDGGKGIB_00645): Multidrug resistance protein MdtE [K03585]
* macA_2 (BDGGKGIB_02069): Macrolide export protein MacA [K03585]
* mdtA_2 (BDGGKGIB_02372): Multidrug resistance protein MdtA [K03585]
* bepE (BDGGKGIB_00646): Efflux pump membrane transporter BepE [K18138]
* mdtC (BDGGKGIB_02068): Multidrug resistance protein MdtC [K18138]
* BDGGKGIB_01009: hypothetical protein [K12340]
* lpxA (BDGGKGIB_02606): Acyl-[acyl-carrier-protein]--UDP-N-acetylglucosamine O-acyltransferase [K00677; EC 2.3.1.129]
